Selenocysteinyl-tRNA(Sec) biosynthesis in Emberiza fucata

Class: Aminoacyl-tRNA biosynthesis. Proteins placed by automatic annotation (unreviewed entries).

Sub-pathway: selenocysteinyl-tRNA(Sec) from L-seryl-tRNA(Sec) (archaeal/eukaryal route)
Step 2 of 2: O-phospho-L-seryl-tRNA(Sec):L-selenocysteinyl-tRNA synthase (EC 2.9.1.2). Genes: Sepsecs (EMBFUC_R12763, A0A7K4VK76)
  O-phospho-L-seryl-tRNA(Sec) + selenophosphate + H2O = L-selenocysteinyl-tRNA(Sec) + 2 phosphate [RHEA:25041]
